Pathway: Vancomycin resistance - Lignipirellula cremea
KEGG pathway lcre01502
Organism: Lignipirellula cremea (Prokaryotes > Bacteria > Planctomycetota > Lignipirellula)
The steps and any description are KEGG's general ones. This genome's genes are matched to them by orthology.
Class: Human Diseases > Drug resistance: antimicrobial

[Genes]
ddpX (Pla8534_39890): D-alanyl-D-alanine dipeptidase [K08641; EC 3.4.13.22]
murF (Pla8534_12130): UDP-N-acetylmuramoyl-tripeptide--D-alanyl-D-alanine ligase MurF [K01929; EC 6.3.2.10]
